A KEGG organism pathway
Organism: Plasmodium malariae (Eukaryotes > Protists > Alveolates > Apicomplexans)
Derived from the reference map by orthology, which does not show that the pathway is active here.

## Genes
  MRE11 (PMUG01_02016000): double-strand break repair protein MRE11, putative [K10865]
  FEN1 (PMUG01_03018500): flap endonuclease 1, putative [K04799; EC 3.1.-.-]

This pathway is Non-homologous end-joining - Plasmodium malariae.
KEGG pathway pmal03450
Class: Genetic Information Processing > Replication and repair

Nonhomologous end joining (NHEJ) eliminates DNA double-strand breaks (DSBs) by direct ligation. NHEJ involves binding of the KU heterodimer to double-stranded DNA ends, recruitment of DNA-PKcs (MRX complex in yeast), processing of ends, and recruitment of the DNA ligase IV (LIG4)-XRCC4 complex, which brings about ligation. A recent study shows that bacteria accomplish NHEJ using just two proteins (Ku and DNA ligase), whereas eukaryotes require many factors. NHEJ repairs DSBs at all stages of the cell cycle, bringing about the ligation of two DNA DSBs without the need for sequence homology, and so is error-prone.
